NAD biosynthesis in Variovorax paradoxus B4

Genome GCF_000463015.1 (Betaproteobacteria); 9 of 9 orthologous groups present.

- NadB, Aspartate oxidase (COG0029; EC 1.4.3.16): VAPA_RS20980 (WP_021008772.1, 523 aa)
  L-aspartate + O2 = iminosuccinate + H2O2
- NadA, Quinolinate synthase (COG0379; EC 2.5.1.72): VAPA_RS21005 (WP_021008777.1, 374 aa)
  iminosuccinate + dihydroxyacetone phosphate = quinolinate + phosphate + 2 H2O + H(+)
- NadC, Nicotinate-nucleotide pyrophosphorylase (COG0157; EC 2.4.2.19): VAPA_RS21010 (WP_021008778.1, 292 aa)
  nicotinate beta-D-ribonucleotide + CO2 + diphosphate = quinolinate + 5-phospho-alpha-D-ribose 1-diphosphate + 2 H(+)
- PncB, Nicotinate phosphoribosyltransferase (COG1488; EC 6.3.4.21): VAPA_RS09165 (WP_021006490.1, 406 aa), VAPA_RS29210 (WP_021003819.1, 450 aa), VAPA_RS31100 (WP_021004210.1, 395 aa)
  5-phospho-alpha-D-ribose 1-diphosphate + nicotinate + ATP + H2O = nicotinate beta-D-ribonucleotide + ADP + phosphate + diphosphate
- NadD, Nicotinate mononucleotide adenylyltransferase (COG1057; EC 2.7.7.18): VAPA_RS14070 (WP_021007446.1, 209 aa)
  nicotinate beta-D-ribonucleotide + ATP + H(+) = deamido-NAD(+) + diphosphate
- NadE, NAD+ synthase (COG0171; EC 6.3.1.5): VAPA_RS03820 (WP_021005448.1, 284 aa), VAPA_RS12300 (WP_021007097.1, 564 aa), VAPA_RS31095 (WP_021004209.1, 566 aa)
  deamido-NAD(+) + NH4(+) + ATP = AMP + diphosphate + NAD(+) + H(+)
- NadR, Nicotinamide mononucleotide adenylyltransferase (COG1056; EC 2.7.7.1): VAPA_RS31090 (WP_021004208.1, 358 aa)
  beta-nicotinamide D-ribonucleotide + ATP + H(+) = diphosphate + NAD(+)
- PncC, Nicotinamide mononucleotide deamidase (COG1546; EC 3.5.1.42): VAPA_RS02810 (WP_041945984.1, 184 aa), VAPA_RS10600 (WP_021006767.1, 172 aa)
  beta-nicotinamide D-ribonucleotide + H2O = nicotinate beta-D-ribonucleotide + NH4(+)
- NadR3, Ribosylnicotinamide kinase (COG3172; EC 2.7.1.22): VAPA_RS17535 (WP_021008106.1, 234 aa)
  beta-nicotinamide D-riboside + ATP = beta-nicotinamide D-ribonucleotide + ADP + H(+)
